Organism: Ammonifex thiophilus. Proteins placed by automatic annotation (unreviewed entries).

Sub-pathway: alpha-ribazole from 5,6-dimethylbenzimidazole
Step 1 of 2: nicotinate-nucleotide--dimethylbenzimidazole phosphoribosyltransferase (EC 2.4.2.21). Genes: cobT (DXX99_07000, A0A3D8P2I8)
  5,6-dimethylbenzimidazole + nicotinate beta-D-ribonucleotide = alpha-ribazole 5'-phosphate + nicotinate + H(+) [RHEA:11196]

Pathway: alpha-ribazole biosynthesis (nucleoside biosynthesis) in Ammonifex thiophilus.
